Pathway: Styrene degradation - Pontibacter sp. SGAir0037
KEGG pathway pont00643
Organism: Pontibacter sp. SGAir0037 (Prokaryotes > Bacteria > Bacteroidota > Pontibacter)
The steps and any description are KEGG's general ones. This genome's genes are matched to them by orthology.
Only part of this genome's gene assignments is listed here.
Class: Metabolism > Xenobiotics biodegradation and metabolism

Reactions:
- Homogentisate => 4-Maleylacetoacetate. Homogentisate + Oxygen <=> 4-Maleylacetoacetate (R02519, EC 1.13.11.5). Catalysed by homogentisate 1,2-dioxygenase: C1N53_18950.
- 4-Fumarylacetoacetate => Fumarate + Acetoacetate. Acetoacetate + Fumarate <=> 4-Fumarylacetoacetate + H2O (R01364, EC 3.7.1.2). Catalysed by fumarylacetoacetase: fahA (C1N53_00510).
